A KEGG organism pathway
Organism: Gemmobacter fulvus (Prokaryotes > Bacteria > Alphaproteobacteria > Gemmobacter)
The steps and any description are KEGG's general ones. This genome's genes are matched to them by orthology.

[Reactions]
  4-Methylcatechol => 3-Methyl-cis,cis-hexadienedioate. 4-Methylcatechol + Oxygen <=> 3-Methyl-cis,cis-hexadienedioate (R05299, EC 1.13.11.1). Catalysed by catechol 1,2-dioxygenase: KM031_17265.
  3-Methyl-cis,cis-hexadienedioate => 4-Methylmuconolactone. 4-Methylmuconolactone <=> 3-Methyl-cis,cis-hexadienedioate (R05300, EC 5.5.1.1). Catalysed by muconate cycloisomerase: KM031_17270.
  3-Methyl-cis,cis-hexadienedioate <=> 3-Methylmuconolactone (R09229, EC 5.5.1.1). Catalysed by muconate cycloisomerase: KM031_17270.
  2-Chloro-5-methylmaleylacetate => 5-Methylmaleylacetate. 2-Chloro-5-methylmaleylacetate + NADH + H+ <=> 5-Methylmaleylacetate + NAD+ + Hydrochloric acid (R09223, EC 1.3.1.32). Catalysed by maleylacetate reductase: KM031_19180.
  5-Methylmaleylacetate => 2-Methyl-3-oxoadipate. 5-Methylmaleylacetate + NADH + H+ <=> 2-Methyl-3-oxoadipate + NAD+ (R09224, EC 1.3.1.32). Catalysed by maleylacetate reductase: KM031_19180.

Name of this pathway: Toluene degradation - Gemmobacter fulvus
KEGG pathway gfu00623
Class: Metabolism > Xenobiotics biodegradation and metabolism
